# Virion - Ebolavirus, Lyssavirus and Morbillivirus - Neoarius graeffei (lesser salmon catfish)
KEGG pathway ngra03265
Organism: Neoarius graeffei (lesser salmon catfish) (Eukaryotes > Animals > Fishes > Siluriformes)
Derived from the reference map by orthology, which does not show that the pathway is active here.
Class: Genetic Information Processing > Information processing in viruses

[Genes]
ngfra (132868723): tumor necrosis factor receptor superfamily member 16 [K02583]
nradd (132886737): tumor necrosis factor receptor superfamily member 16 [K02583]
ngfrb (132898010): tumor necrosis factor receptor superfamily member 16 [K02583]
132884780: acetylcholine receptor subunit alpha isoform X1 [K04803]
ncam2b (132891799): neural cell adhesion molecule [K06491]
ncam1a (132895474): neural cell adhesion molecule [K06491]
ncam1b (132901427): neural cell adhesion molecule [K06491]
nectin4b (132871766): poliovirus receptor-related 4 [K06593]
nectin4a (132894363): poliovirus receptor-related 4 [K06593]
